XMP biosynthesis via salvage pathway in Romboutsia lituseburensis DSM 797

Class: Purine metabolism. Proteins placed by automatic annotation (unreviewed entries).

Sub-pathway: XMP from xanthine
Step 1 of 1: xanthine phosphoribosyltransferase (EC 2.4.2.22). Genes: xpt (SAMN04515677_104244, A0A1G9P8S1)
  XMP + diphosphate = xanthine + 5-phospho-alpha-D-ribose 1-diphosphate [RHEA:10800]
